# MFRP
Organism: Bos taurus

Ligands in cell-cell communication lists:
- C1QTNF5: listed by ConnectomeDB2025; inferred from the human pair; PMID 21810984
- PTN (Pleiotrophin): listed by ConnectomeDB2025; inferred from the human pair; PMID 36178190